A KEGG organism pathway
Organism: Nicotiana sylvestris (wood tobacco) (Eukaryotes > Plants > Eudicots > Nightshade family)
Projected from a reference pathway through KEGG orthologs, so not all of it need apply to this organism.

Reaction sequence 1 (genes listed for only part of it)
1. Campesterol => 22alpha-Hydroxy-campesterol. Campesterol + Oxygen + [Reduced NADPH---hemoprotein reductase] <=> 22alpha-Hydroxy-campesterol + [Oxidized NADPH---hemoprotein reductase] + H2O (R07445, EC 1.14.14.178). Catalysed by steroid 22S-hydroxylase: 104210061; steroid 22S-hydroxylase: 104212166, 104243183.
2. 22alpha-Hydroxy-campesterol => (22S)-22-Hydroxycampest-4-en-3-one. 22alpha-Hydroxy-campesterol + [Reduced NADPH---hemoprotein reductase] + Oxygen <=> (22S)-22-Hydroxycampest-4-en-3-one + [Oxidized NADPH---hemoprotein reductase] + 2 H2O (R07446, EC 1.14.19.79). Catalysed by 3beta,22alpha-dihydroxysteroid 3-dehydrogenase: 104236880.
3. (22S)-22-Hydroxycampest-4-en-3-one => 22alpha-Hydroxy-5alpha-campestan-3-one. (22S)-22-Hydroxycampest-4-en-3-one + NADPH + H+ <=> 22alpha-Hydroxy-5alpha-campestan-3-one + NADP+ (R07447, EC 1.3.1.22). Catalysed by steroid 5-alpha-reductase: 104212456, 104235786.
4. 22alpha-Hydroxy-5alpha-campestan-3-one => 3-Dehydro-6-deoxoteasterone. 22alpha-Hydroxy-5alpha-campestan-3-one + [Reduced NADPH---hemoprotein reductase] + Oxygen <=> 3-Dehydro-6-deoxoteasterone + [Oxidized NADPH---hemoprotein reductase] + H2O (R07791, EC 1.14.14.147). Catalysed by 3-epi-6-deoxocathasterone 23-monooxygenase: 104213597; 3-epi-6-deoxocathasterone 23-monooxygenase: 104213362.
5. 3-Dehydro-6-deoxoteasterone <=> 6-Deoxotyphasterol. Reaction R07473. No gene is listed for this step.
6. 6-Deoxotyphasterol => 6-Deoxocastasterone. 6-Deoxotyphasterol + NADPH + H+ + Oxygen <=> 6-Deoxocastasterone + NADP+ + H2O (R07474, EC 1.14.-.-). Catalysed by typhasterol/6-deoxotyphasterol 2alpha-hydroxylase: 104222084, 104222085.
7. 6-Deoxocastasterone => 6alpha-Hydroxycastasterone. 6-Deoxocastasterone + Oxygen + [Reduced NADPH---hemoprotein reductase] <=> 6alpha-Hydroxycastasterone + H2O + [Oxidized NADPH---hemoprotein reductase] (R07450, EC 1.14.14.179). Catalysed by brassinosteroid 6-oxygenase: 104211653, 104214321.
8. 6alpha-Hydroxycastasterone => Castasterone. 6alpha-Hydroxycastasterone + Oxygen + [Reduced NADPH---hemoprotein reductase] <=> Castasterone + 2 H2O + [Oxidized NADPH---hemoprotein reductase] (R07451, EC 1.14.14.179). Catalysed by brassinosteroid 6-oxygenase: 104211653, 104214321.

Further reactions
  Campest-4-en-3-one => 5alpha-Campestan-3-one. Campest-4-en-3-one + NADPH + H+ <=> 5alpha-Campestan-3-one + NADP+ (R07429, EC 1.3.1.22). Catalysed by steroid 5-alpha-reductase: 104212456, 104235786.
  5alpha-Campestan-3-one => 22alpha-Hydroxy-5alpha-campestan-3-one. 5alpha-Campestan-3-one + Oxygen + [Reduced NADPH---hemoprotein reductase] <=> 22alpha-Hydroxy-5alpha-campestan-3-one + [Oxidized NADPH---hemoprotein reductase] + H2O (R07453, EC 1.14.14.178). Catalysed by steroid 22S-hydroxylase: 104210061; steroid 22S-hydroxylase: 104212166, 104243183.
  6-Deoxocathasterone => 6-Deoxoteasterone. 6-Deoxocathasterone + Oxygen <=> 6-Deoxoteasterone + H2O (R07448, EC 1.14.-.-). Catalysed by 3-epi-6-deoxocathasterone 23-monooxygenase: 104213597; 3-epi-6-deoxocathasterone 23-monooxygenase: 104213362.
  3-Dehydro-6-deoxoteasterone => 3-Dehydroteasterone. 3-Dehydro-6-deoxoteasterone + 2 Oxygen + 2 [Reduced NADPH---hemoprotein reductase] <=> 3-Dehydroteasterone + 3 H2O + 2 [Oxidized NADPH---hemoprotein reductase] (R07457, EC 1.14.14.179). Catalysed by brassinosteroid 6-oxygenase: 104211653, 104214321.
  Typhasterol => Castasterone. Typhasterol + NADPH + H+ + Oxygen <=> Castasterone + NADP+ + H2O (R07470, EC 1.14.-.-). Catalysed by typhasterol/6-deoxotyphasterol 2alpha-hydroxylase: 104222084, 104222085.
  Brassinolide <=> 26-Hydroxybrassinolide (R09762, EC 1.14.-.-). Catalysed by PHYB activation tagged suppressor 1: 104233266, 104244099.
  Castasterone <=> 26-Hydroxycastasterone (R09761, EC 1.14.-.-). Catalysed by PHYB activation tagged suppressor 1: 104233266, 104244099.
  6-Deoxoteasterone => Teasterone. 6-Deoxoteasterone + 2 Oxygen + 2 [Reduced NADPH---hemoprotein reductase] <=> Teasterone + 3 H2O + 2 [Oxidized NADPH---hemoprotein reductase] (R07455, EC 1.14.14.179). Catalysed by brassinosteroid 6-oxygenase: 104211653, 104214321.
  6-Deoxoteasterone <=> 3-Dehydro-6-deoxoteasterone. 6-Deoxoteasterone + [Reduced NADPH---hemoprotein reductase] + Oxygen <=> 3-Dehydro-6-deoxoteasterone + [Oxidized NADPH---hemoprotein reductase] + 2 H2O (R12965, EC 1.14.19.79). Catalysed by 3beta,22alpha-dihydroxysteroid 3-dehydrogenase: 104236880.
  3-epi-6-Deoxocathasterone => 6-Deoxotyphasterol. 3-epi-6-Deoxocathasterone + [Reduced NADPH---hemoprotein reductase] + Oxygen <=> 6-Deoxotyphasterol + [Oxidized NADPH---hemoprotein reductase] + H2O (R07792, EC 1.14.14.147). Catalysed by 3-epi-6-deoxocathasterone 23-monooxygenase: 104213597; 3-epi-6-deoxocathasterone 23-monooxygenase: 104213362.
  6-Deoxotyphasterol => Typhasterol. 6-Deoxotyphasterol + 2 Oxygen + 2 [Reduced NADPH---hemoprotein reductase] <=> Typhasterol + 3 H2O + 2 [Oxidized NADPH---hemoprotein reductase] (R07458, EC 1.14.14.179). Catalysed by brassinosteroid 6-oxygenase: 104211653, 104214321.
  Campestanol => 6-Deoxocathasterone. Campestanol + Oxygen + [Reduced NADPH---hemoprotein reductase] <=> 6-Deoxocathasterone + [Oxidized NADPH---hemoprotein reductase] + H2O (R07454, EC 1.14.14.178). Catalysed by steroid 22S-hydroxylase: 104210061; steroid 22S-hydroxylase: 104212166, 104243183.
  6-Oxocampestanol => Cathasterone. 6-Oxocampestanol + Oxygen + NADPH <=> Cathasterone + NADP+ + H2O (R07430, EC 1.14.13.-). Catalysed by steroid 22S-hydroxylase: 104210061.
  Cathasterone => Teasterone. Cathasterone + Oxygen + Reduced acceptor <=> Teasterone + H2O + Acceptor (R07431, EC 1.14.-.-). Catalysed by 3-epi-6-deoxocathasterone 23-monooxygenase: 104213597; 3-epi-6-deoxocathasterone 23-monooxygenase: 104213362.
  Campest-4-en-3-one => (22S)-22-Hydroxycampest-4-en-3-one. Campest-4-en-3-one + Oxygen + [Reduced NADPH---hemoprotein reductase] <=> (22S)-22-Hydroxycampest-4-en-3-one + [Oxidized NADPH---hemoprotein reductase] + H2O (R07452, EC 1.14.14.178). Catalysed by steroid 22S-hydroxylase: 104210061; steroid 22S-hydroxylase: 104212166, 104243183.
  (22S)-22-Hydroxycampest-4-en-3-one => (22R,23R)-22,23-Dihydroxy-campest-4-en-3-one. (22S)-22-Hydroxycampest-4-en-3-one + [Reduced NADPH---hemoprotein reductase] + Oxygen <=> (22R,23R)-22,23-Dihydroxy-campest-4-en-3-one + [Oxidized NADPH---hemoprotein reductase] + H2O (R07787, EC 1.14.14.147). Catalysed by 3-epi-6-deoxocathasterone 23-monooxygenase: 104213597; 3-epi-6-deoxocathasterone 23-monooxygenase: 104213362.
  22alpha-Hydroxy-campesterol => (22R,23R)-22,23-Dihydroxycampesterol. 22alpha-Hydroxy-campesterol + [Reduced NADPH---hemoprotein reductase] + Oxygen <=> (22R,23R)-22,23-Dihydroxycampesterol + [Oxidized NADPH---hemoprotein reductase] + H2O (R07786, EC 1.14.14.147). Catalysed by 3-epi-6-deoxocathasterone 23-monooxygenase: 104213597; 3-epi-6-deoxocathasterone 23-monooxygenase: 104213362.

The pathway described above: Brassinosteroid biosynthesis - Nicotiana sylvestris (wood tobacco)
KEGG pathway nsy00905
Class: Metabolism > Metabolism of terpenoids and polyketides

Modules complete in this genome
  Castasterone biosynthesis, plants, campesterol => castasterone (M00371)
